Organism: Zea mays B73
Source: MaizeGDB_E2P2_B73 E2P2 pathway table (computationally predicted pathway/genome database)

Reaction steps:
1. dioxygen + α-linolenate => 13(S)-HPOTE (EC 1.13.11.12)
   enzyme: linoleate 13S-lipoxygenase, encoded by Zm00001eb005920, Zm00001eb035010, Zm00001eb081610, Zm00001eb206040, Zm00001eb423430
2. 13(S)-HPOTE => (9Z)-12-oxo-dodec-9-enoate + (Z)-3-hexanal (EC 4.2.1.M19, 4.2.1.M17)
   no enzyme is linked to this step in the database
3. (Z)-3-hexanal => (E)-2-hexenal (spontaneous)
4. (E)-2-hexenal + NADPH + H+ => (E)-2-hexenol + NADP+ (EC 1.1.1.2)
   no enzyme is linked to this step in the database
5. (Z)-3-hexanal + NADH + H+ => (Z)-hex-3-en-ol + NAD+
   no enzyme is linked to this step in the database
   follows step 2
6. acetyl-CoA + (Z)-hex-3-en-ol => (3Z)-hex-3-en-1-yl acetate + coenzyme A (EC 2.3.1.195)
   no enzyme is linked to this step in the database
7. linoleate + dioxygen => (13S)-HPODE (EC 1.13.11.12)
   enzyme: linoleate 13S-lipoxygenase, encoded by Zm00001eb005920, Zm00001eb035010, Zm00001eb081610, Zm00001eb206040, Zm00001eb423430
8. (13S)-HPODE => (9Z)-12-oxo-dodec-9-enoate + 1-hexanal (EC 4.2.1.M19, 4.2.1.M17)
   no enzyme is linked to this step in the database
9. (9Z)-12-oxo-dodec-9-enoate => traumatin
   no enzyme is linked to this step in the database
   follows step 2

Genes (5): lox9, Zm00001eb035010, ts1, lox10, lox7

Pathway name: traumatin and (Z)-3-hexen-1-yl acetate biosynthesis

Identifier: PWY-5410
Synonyms: 13-lipoxygenase and 13-hydroperoxide lyase pathway; 13-LOX and 13-HPL pathway
Pathway class: Fatty Acid Derivative Biosynthesis
Evidence in the reference record: experimental
References: PMID 1221977, 11828481, 7567995, 9701595

Summary (from the reference record of this pathway):
Lipoxygenases (LOX) are ubiquitous enzymes in eukaryotes. Depending on the positional specificities, they are further classified as 9-LOX and 13-LOX, converting poly unsaturated fatty acids to 9-hydroperoxides and 13-hydroperoxides, respectively. In plants, most reported LOXs are 13-LOXs, which is important in the biosynthesis of the plant hormone jasmonic acid (jasmonic acid biosynthesis). The hydroperoxide intermediates can be converted to aldehydes and oxoacids by hydroperoxide lyases (HPL). HPLs are divided into two groups, 9-HPL and 13-HPL, depending on their substrate preferences, either being 9-hydroperoxides, or 13-hydroperoxides. 13-HPL activity has been detected in many plants. It leads to the biosynthesis of the regulatory molecule traumatin (12-oxo-trans-10-dodecenoate). In addition, the aldehydes and alcohols produced by 13-HPL give the flavors and tastes to plants, such as the cucumber odor.
